Fatty acid biosynthesis in Polynucleobacter tropicus

Class: Lipid metabolism. Proteins placed by automatic annotation (unreviewed entries).

Member: enoyl-[acyl-carrier-protein] reductase (NADH) (EC 1.3.1.9). Genes: DCO17_04270 (A0A6M9PYW0), DCO17_03325 (A0A6M9Q6C8)
  a 2,3-saturated acyl-[ACP] + NAD(+) = a (2E)-enoyl-[ACP] + NADH + H(+) [RHEA:10240]
Member: beta-ketoacyl-[acyl-carrier-protein] synthase III (EC 2.3.1.180). Genes: fabH (DCO17_02085, A0A6M9PW91)
  malonyl-[ACP] + acetyl-CoA + H(+) = 3-oxobutanoyl-[ACP] + CO2 + CoA [RHEA:12080]
Member: 3-oxoacyl-[acyl-carrier-protein] reductase (EC 1.1.1.100). Genes: fabG (DCO17_02095, A0A6M9PP38)
  a (3R)-hydroxyacyl-[ACP] + NADP(+) = a 3-oxoacyl-[ACP] + NADPH + H(+) [RHEA:17397]
Member: beta-ketoacyl-[acyl-carrier-protein] synthase I (EC 2.3.1.41); beta-ketoacyl-[acyl-carrier-protein] synthase II (EC 2.3.1.179). Genes: fabF (DCO17_02105, A0A6M9Q234)
  a fatty acyl-[ACP] + malonyl-[ACP] + H(+) = a 3-oxoacyl-[ACP] + holo-[ACP] + CO2 [RHEA:22836]
  (9Z)-hexadecenoyl-[ACP] + malonyl-[ACP] + H(+) = 3-oxo-(11Z)-octadecenoyl-[ACP] + holo-[ACP] + CO2 [RHEA:55040]
Other members. Genes: DCO17_01090 (A0A6M9PYW9), acpP (DCO17_02100, A0A6M9PZE3)
